teniposide pharmacokinetics pathway
Chlorocebus sabaeus, Rat Genome Database Pathway Ontology annotations

The pathway of processing - absorption, distribution, metabolism or elimination - of teniposide. Genetic variations can result in changes in the availability of the drug.

Identifier: PW:0002266
Parent terms: is a teniposide drug pathway
Evidence codes: ISO sequence orthology

Genes annotated directly: ISO from SMPDB (4):
CYP3A4 CYP3A5 MPO TOP2A
